p53-Dependent G1 DNA Damage Response

Organism: Danio rerio
Source: Reactome R-DRE-69563; GO: DNA damage response, signal transduction by p53 class mediator (GO:0030330)

Inferred computationally, by protein orthology, from the curated human pathway; names of forms and residue numbers follow that pathway's proteins.

PMID: 8247533, 1423616, 9153395, 9153396

Part of: p53-Dependent G1/S DNA damage checkpoint
Contains the pathways:
- Stabilization of p53

Steps (the source gives no order):

(1) Inactivation of Cyclin E:Cdk2 complexes by p27/p21
Equation: cdkn1ba + CCNE:CDK2 -> Cyclin E:CDK2:CDKN1A,CDKN1B
Location: nucleoplasm
Catalyst: cdkn1ba, cyclin-dependent protein serine/threonine kinase inhibitor activity
Where:
  CCNE:CDK2 = complex of Cyclin E, CDK2
  Cyclin E = any of CCNE2, CCNE1
  Cyclin E:CDK2:CDKN1A,CDKN1B = complex of cdkn1ba, CCNE:CDK2
PMID: 16262255, 10323868, 16600864, 8242751
Follows, from another pathway: Translocation of Cyclin E:Cdk2 complex to the nucleus (in Cyclin E associated events during G1/S transition); Translocation of p27 to the nucleoplasm (in Cyclin E associated events during G1/S transition); Dephosphorylation of Cyclin E:Cdk2 complexes by Cdc25A (in Cyclin E associated events during G1/S transition)
Leads on, in another pathway, to: Cyclin E/A:Cdk2-mediated phosphorylation of p27/p21 (in SCF(Skp2)-mediated degradation of p27/p21)

(2) Inactivation of Cyclin A:Cdk2 complexes by p27/p21
Equation: CCNA:CDK2 + cdkn1ba -> Cyclin A:Cdk2:p21/p27 complex
Location: nucleoplasm
Catalyst: cdkn1ba, cyclin-dependent protein serine/threonine kinase inhibitor activity
Where:
  CCNA:CDK2 = complex of CDK2, CCNA
  CCNA = any of CCNA1, CCNA2
  Cyclin A:Cdk2:p21/p27 complex = complex of CCNA:CDK2, cdkn1ba
PMID: 10323868, 8242751, 7624798
Follows, from another pathway: Translocation of p27 to the nucleoplasm (in Cyclin E associated events during G1/S transition); Translocation of Cyclin A:Cdk2 complexes to the nucleus (in Cyclin A:Cdk2-associated events at S phase entry)
Leads on, in another pathway, to: CDKN1A (p21) prevents association of Cyclin A:Cdk2 with Cdh1 (in Senescence-Associated Secretory Phenotype (SASP)); Cyclin A:Cdk2 mediated phosphorylation of p27/p21 (in Cyclin A:Cdk2-associated events at S phase entry); Cyclin E/A:Cdk2-mediated phosphorylation of p27/p21 (in SCF(Skp2)-mediated degradation of p27/p21)

Genes (sub-pathways included) (46): A0A0N4SUD2, A8E7N8, adrm1, atm, ccna1, ccna2, ccne1, ccne2, cdk2, cdkn1ba, cop1, mdm2, mdm4, phf20a, psma1, psma2a, psma2b, psma3, psma4, psma5, psma6a, psmb1, psmb13a, psmb2, psmb3, psmb5, psmb6, psmc1a, psmc2, psmc3, psmc4, psmc5, psmc6, psmd1, psmd11b, psmd12, psmd13, psmd14, psmd3, psmd6, psmd7, psmd8, rps27a, tp53, uba52, ubc